Tricarboxylic acid cycle in Streptomyces bingchenggensis BCW-1

Class: Carbohydrate metabolism. Proteins placed by automatic annotation (unreviewed entries).

Sub-pathway: isocitrate from oxaloacetate
Step 1 of 2: citrate synthase (unknown stereospecificity) (EC 2.3.3.16); citrate (Si)-synthase (EC 2.3.3.1). Genes: gltA (SBI_07003, D7C1Q8)
  oxaloacetate + acetyl-CoA + H2O = citrate + CoA + H(+) [RHEA:16845]
Step 2 of 2: aconitate hydratase (EC 4.2.1.3). Genes: SBI_03189 (D7C8C1)
  citrate = D-threo-isocitrate [RHEA:10336]

Sub-pathway: succinyl-CoA from 2-oxoglutarate (dehydrogenase route)
Step 1 of 1: dihydrolipoyllysine-residue succinyltransferase (EC 2.3.1.61); oxoglutarate dehydrogenase (succinyl-transferring) (EC 1.2.4.2); 2-hydroxy-3-oxoadipate synthase (EC 2.2.1.5); 2-oxoglutarate decarboxylase (EC 4.1.1.71). Genes: kgd (SBI_03883, D7CHE7)
  N(6)-[(R)-dihydrolipoyl]-L-lysyl-[protein] + succinyl-CoA = N(6)-[(R)-S(8)-succinyldihydrolipoyl]-L-lysyl-[protein] + CoA [RHEA:15213]
  N(6)-[(R)-lipoyl]-L-lysyl-[protein] + 2-oxoglutarate + H(+) = N(6)-[(R)-S(8)-succinyldihydrolipoyl]-L-lysyl-[protein] + CO2 [RHEA:12188]
  glyoxylate + 2-oxoglutarate + H(+) = 2-hydroxy-3-oxoadipate + CO2 [RHEA:14341]
  2-oxoglutarate + H(+) = succinate semialdehyde + CO2 [RHEA:10524]

Sub-pathway: succinate from succinyl-CoA (ligase route)
Step 1 of 1: succinate--CoA ligase (ADP-forming) (EC 6.2.1.5); succinate--CoA ligase (GDP-forming) (EC 6.2.1.4). Genes: sucD (SBI_04759, D7BZE3), sucC (SBI_04760, D7BZE4), sucD (SBI_02712, D7C0W1), sucC (SBI_02713, D7C0W2)
  succinate + ATP + CoA = succinyl-CoA + ADP + phosphate [RHEA:17661]
  GTP + succinate + CoA = succinyl-CoA + GDP + phosphate [RHEA:22120]

Sub-pathway: fumarate from succinate (eukaryal route)
Step 1 of 1: succinate dehydrogenase (EC 1.3.5.1). Genes: sdhA (SBI_04710, D7BZ94)
  a quinone + succinate = fumarate + a quinol [RHEA:40523]

Sub-pathway: (S)-malate from fumarate
Step 1 of 1: fumarate hydratase (EC 4.2.1.2). Genes: fumC (SBI_04170, D7BRV4)
  (S)-malate = fumarate + H2O [RHEA:12460]

Not placed at a step:
Other members. Genes: SBI_04868 (D7C187)
